Organism: Oryza sativa ssp. indica
Source: MapMan bin assignment (PLAZA 5.0)

Genes assigned to this bin (1):
- OsR498G0815042500.01

MapMan bin: Protein biosynthesis > ribosome biogenesis > large ribosomal subunit (LSU) > LSU processome > 60S ribosomal subunit cytoplasmic maturation > maturation factor (Sdo1)
Identifier: 17.1.2.2.3.5
Parent bin: Protein biosynthesis > ribosome biogenesis > large ribosomal subunit (LSU) > LSU processome > 60S ribosomal subunit cytoplasmic maturation
